Organism: Olea europaea
Source: MapMan bin assignment (PLAZA 5.0)

Dehydrogenase (6):
Oeu034098.2, Oeu011353.1, Oeu048587.1, Oeu046876.1, Oeu012653.1, Oeu001323.3

6-phosphogluconolactonase (8):
Oeu001878.1, Oeu005726.2, Oeu008566.1, Oeu008568.1, Oeu020364.3, Oeu026024.1, Oeu031533.1, Oeu037037.1

6-phosphogluconate dehydrogenase (4):
Oeu032849.1, Oeu042381.1, Oeu059589.1, Oeu062196.1

MapMan bin: Carbohydrate metabolism > oxidative pentose phosphate pathway > oxidative phase
Identifier: 3.9.1
Parent bin: Carbohydrate metabolism > oxidative pentose phosphate pathway
Child terms with annotated genes: Carbohydrate metabolism > oxidative pentose phosphate pathway > oxidative phase > glucose-6-phosphate dehydrogenase (6); Carbohydrate metabolism > oxidative pentose phosphate pathway > oxidative phase > 6-phosphogluconolactonase (8); Carbohydrate metabolism > oxidative pentose phosphate pathway > oxidative phase > 6-phosphogluconate dehydrogenase (4)
